pAo_NRRL_471 (panAsp-GEM): Transport, mitochondrial membrane
Organism: Aspergillus oryzae
56 reactions and 8 genes.

1. CO2 mitochondrial membrane transport
   CO2 [cytoplasm] ⇌ CO2 [mitochondrion]

2. H2O mitochondrial membrane transport
   H2O [cytoplasm] ⇌ H2O [mitochondrion]

3. O2 mitochondrial membrane transport
   oxygen [cytoplasm] ⇌ oxygen [mitochondrion]

4. Mitochondrial phosphate carrier
   phosphate [cytoplasm] ⇌ phosphate [mitochondrion]
   Genes: cluster_496 or cluster_5290 or cluster_6757

5. NH3 mitochondrial membrane transport
   NH3 [cytoplasm] ⇌ NH3 [mitochondrion]

6. Mitochondrial ornithine carrier
   L-ornithine [cytoplasm] ⇌ L-ornithine [mitochondrion]

7. Phosphatidate mitochondrial membrane transport
   phosphatidate [cytoplasm] → phosphatidate [mitochondrion]

8. Mitochondrial 2-Oxoisovalerate carrier
   (R)-3-methyl-2-oxobutanoate [cytoplasm] ⇌ (R)-3-methyl-2-oxobutanoate [mitochondrion]

9. Mitochondrial 2-Isopropylmalate carrier
   2-isopropylmalate [cytoplasm] ⇌ 2-isopropylmalate [mitochondrion]

10. Mitochondrial 2-keto-3-methyl-valerate carrier
   2-keto-3-methyl-valerate [cytoplasm] ⇌ 2-keto-3-methyl-valerate [mitochondrion]

11. Mitochondrial L-Threonine carrier
   L-threonine [mitochondrion] ⇌ L-threonine [cytoplasm]

12. 3-Carboxy-4-methyl-2-oxopentanoate mitochondrial membrane transport
   (2S)-2-isopropyl-3-oxosuccinate [mitochondrion] ⇌ (2S)-2-isopropyl-3-oxosuccinate [cytoplasm]

13. Carbamoyl phosphate mitochondrial membrane transport
   carbamoyl phosphate [mitochondrion] ⇌ carbamoyl phosphate [cytoplasm]

14. L-Kynurenine mitochondrial membrane transport
   L-kynurenine [mitochondrion] ⇌ L-kynurenine [cytoplasm]

15. 3-Hydroxykynurenine mitochondrial membrane transport
   3-hydroxykynurenine [mitochondrion] ⇌ 3-hydroxykynurenine [cytoplasm]

16. Dihydroorotate mitochondrial membrane transport
   (S)-dihydroorotate [mitochondrion] ⇌ (S)-dihydroorotate [cytoplasm]

17. Orotate mitochondrial membrane transport
   orotate [mitochondrion] ⇌ orotate [cytoplasm]

18. Tetrahydrofolate mitochondrial membrane transport
   tetrahydrofolate [cytoplasm] ⇌ tetrahydrofolate [mitochondrion]

19. Formyltetrahydrofolate mitochondrial membrane transport
   10-formyltetrahydrofolate [cytoplasm] ⇌ 10-formyltetrahydrofolate [mitochondrion]

20. 5,10-Methylenetetrahydrofolate mitochondrial membrane transport
   5,10-methylenetetrahydrofolate [cytoplasm] ⇌ 5,10-methylenetetrahydrofolate [mitochondrion]

21. 5,10-Methenyltetrahydrofolate mitochondrial membrane transport
   5,10-methenyltetrahydrofolate [mitochondrion] ⇌ 5,10-methenyltetrahydrofolate [cytoplasm]

22. Ethanol mitochondrial membrane transport
   ethanol [cytoplasm] ⇌ ethanol [mitochondrion]

23. Acetate mitochondrial membrane transport
   acetate [cytoplasm] ⇌ acetate [mitochondrion]

24. Acetaldehyde mitochondrial membrane transport
   acetaldehyde [cytoplasm] ⇌ acetaldehyde [mitochondrion]

25. Formate mitochondrial membrane transport
   formate [cytoplasm] ⇌ formate [mitochondrion]

26. Mitochondrial pyruvate carrier
   pyruvate [cytoplasm] → pyruvate [mitochondrion]

27. 2-oxoglutarate mitochondrial membrane transport
   2-oxoglutarate [mitochondrion] ⇌ 2-oxoglutarate [cytoplasm]

28. Fumarate mitochondrial membrane transport
   fumarate [mitochondrion] ⇌ fumarate [cytoplasm]

29. Isocitrate mitochondrial membrane transport
   isocitrate [mitochondrion] ⇌ isocitrate [cytoplasm]

30. Citrate transport protein
   citrate [cytoplasm] + isocitrate [mitochondrion] ⇌ isocitrate [cytoplasm] + citrate [mitochondrion]
   Genes: cluster_4168

31. Citrate/malate mitochondrial membrane transport
   (S)-malate [cytoplasm] + citrate [mitochondrion] → citrate [cytoplasm] + (S)-malate [mitochondrion]

32. Malate mitochondrial membrane transport
   (S)-malate [mitochondrion] ⇌ (S)-malate [cytoplasm]

33. Isocitrate/malate mitochondrial membrane transport
   (S)-malate [cytoplasm] + isocitrate [mitochondrion] → isocitrate [cytoplasm] + (S)-malate [mitochondrion]

34. Dicarboxylate carrier
   (S)-malate [cytoplasm] + succinate [mitochondrion] ⇌ succinate [cytoplasm] + (S)-malate [mitochondrion]
   Genes: cluster_5364

35. Succinate mitochondrial membrane transport
   succinate [mitochondrion] ⇌ succinate [cytoplasm]

36. Succinate/fumarate antiporter
   succinate [cytoplasm] + fumarate [mitochondrion] → fumarate [cytoplasm] + succinate [mitochondrion]
   Genes: cluster_1516

37. Dicarboxylate carrier
   succinate [cytoplasm] + phosphate [mitochondrion] → phosphate [cytoplasm] + succinate [mitochondrion]
   Genes: cluster_5364

38. Dicarboxylate carrier
   (S)-malate [cytoplasm] + phosphate [mitochondrion] ⇌ phosphate [cytoplasm] + (S)-malate [mitochondrion]
   Genes: cluster_5364

39. Citrate transport protein
   citrate [cytoplasm] + (S)-malate [mitochondrion] ⇌ (S)-malate [cytoplasm] + citrate [mitochondrion]
   Genes: cluster_4168

40. Citrate mitochondrial membrane transport
   citrate [mitochondrion] ⇌ citrate [cytoplasm]

41. Citrate transport protein
   citrate [cytoplasm] + phosphoenolpyruvate [mitochondrion] ⇌ phosphoenolpyruvate [cytoplasm] + citrate [mitochondrion]
   Genes: cluster_4168

42. Mitochondrial oxaloacetate carrier
   oxaloacetate [cytoplasm] ⇌ oxaloacetate [mitochondrion]
   Genes: cluster_10192

43. Glutamate carrier
   L-glutamate [cytoplasm] ⇌ L-glutamate [mitochondrion]

44. Mitochondrial ADP/ATP carrier proteins
   ADP [cytoplasm] + phosphate [cytoplasm] + ATP [mitochondrion] → ATP [cytoplasm] + ADP [mitochondrion] + phosphate [mitochondrion]
   Genes: cluster_13020

45. S-Adenosyl-L-methionine mitochondrial membrane transport
   S-adenosyl-L-methionine [cytoplasm] ⇌ S-adenosyl-L-methionine [mitochondrion]

46. S-Adenosyl-L-homocysteine mitochondrial membrane transport
   S-adenosyl-L-homocysteine [cytoplasm] ⇌ S-adenosyl-L-homocysteine [mitochondrion]

47. Glycine mitochondrial membrane transport
   glycine [mitochondrion] ⇌ glycine [cytoplasm]

48. Serine mitochondrial membrane transport
   L-serine [mitochondrion] ⇌ L-serine [cytoplasm]

49. Isoleucine mitochondrial membrane transport
   L-isoleucine [mitochondrion] ⇌ L-isoleucine [cytoplasm]

50. Valine mitochondrial membrane transport
   L-valine [mitochondrion] ⇌ L-valine [cytoplasm]

51. Leucine mitochondrial membrane transport
   L-leucine [mitochondrion] ⇌ L-leucine [cytoplasm]

52. Citrulline mitochondrial membrane transport
   L-citrulline [mitochondrion] ⇌ L-citrulline [cytoplasm]

53. FAD transport protein
   FAD [cytoplasm] + FMN [mitochondrion] → FMN [cytoplasm] + FAD [mitochondrion]

54. (S)-3-Hydroxy-3-methylglutaryl-CoA mitochondrial membrane transport
   (S)-3-hydroxy-3-methylglutaryl-CoA [cytoplasm] ⇌ (S)-3-hydroxy-3-methylglutaryl-CoA [mitochondrion]

55. Dihydrofolate mitochondrial membrane transport
   dihydrofolate [cytoplasm] ⇌ dihydrofolate [mitochondrion]

56. Propanoate mitochondria membrane transporter
   propionate [cytoplasm] ⇌ propionate [mitochondrion]